Tyrosine metabolism - Natrarchaeobaculum sulfurireducens AArc-Mg
KEGG pathway nag00350
Organism: Natrarchaeobaculum sulfurireducens AArc-Mg (Prokaryotes > Archaea > Methanobacteriota > Natrarchaeobaculum)
Projected from a reference pathway through KEGG orthologs, so not all of it need apply to this organism.
Class: Metabolism > Amino acid metabolism

## Reactions
* L-Tyrosine <=> 3-(4-Hydroxyphenyl)pyruvate. L-Tyrosine + 2-Oxoglutarate <=> 3-(4-Hydroxyphenyl)pyruvate + L-Glutamate (R00734, EC 2.6.1.1, 2.6.1.9). Catalysed by aspartate aminotransferase: AArcMg_3216, AArcMg_2050, AArcMg_1044, AArcMg_0590; histidinol-phosphate aminotransferase: AArcMg_2245.
* L-Tyrosine => Tyramine. L-Tyrosine <=> Tyramine + CO2 (R00736, EC 4.1.1.25). Catalysed by tyrosine decarboxylase / aspartate 1-decarboxylase: AArcMg_0869.
* Tyramine => 4-Hydroxyphenylacetaldehyde. Tyramine + H2O + Oxygen <=> 4-Hydroxyphenylacetaldehyde + Ammonia + Hydrogen peroxide (R02382, EC 1.4.3.4). Catalysed by monoamine oxidase: AArcMg_1021.
* Succinate semialdehyde => Succinate. Succinate semialdehyde + NAD+ + H2O <=> Succinate + NADH + H+ (R00713, EC 1.2.1.16). Catalysed by succinate-semialdehyde dehydrogenase / glutarate-semialdehyde dehydrogenase: AArcMg_2641.
* Succinate semialdehyde => Succinate. Succinate semialdehyde + NADP+ + H2O <=> Succinate + NADPH + H+ (R00714, EC 1.2.1.16, 1.2.1.79). Catalysed by succinate-semialdehyde dehydrogenase / glutarate-semialdehyde dehydrogenase: AArcMg_2641.
* Dopamine => 3,4-Dihydroxyphenylacetaldehyde. Dopamine + H2O + Oxygen <=> 3,4-Dihydroxyphenylacetaldehyde + Ammonia + Hydrogen peroxide (R04300, EC 1.4.3.4). Catalysed by monoamine oxidase: AArcMg_1021.
* 3-Methoxytyramine => 3-Methoxy-4-hydroxyphenylacetaldehyde. 3-Methoxytyramine + H2O + Oxygen <=> 3-Methoxy-4-hydroxyphenylacetaldehyde + Hydrogen peroxide + Ammonia (R04890, EC 1.4.3.4). Catalysed by monoamine oxidase: AArcMg_1021.
* L-Noradrenaline => 3,4-Dihydroxymandelaldehyde. L-Noradrenaline + H2O + Oxygen <=> 3,4-Dihydroxymandelaldehyde + Ammonia + Hydrogen peroxide (R02532, EC 1.4.3.4). Catalysed by monoamine oxidase: AArcMg_1021.
* L-Normetanephrine => 3-Methoxy-4-hydroxyphenylglycolaldehyde. L-Normetanephrine + H2O + Oxygen <=> 3-Methoxy-4-hydroxyphenylglycolaldehyde + Ammonia + Hydrogen peroxide (R04893, EC 1.4.3.4). Catalysed by monoamine oxidase: AArcMg_1021.
* L-Adrenaline => 3,4-Dihydroxymandelaldehyde. L-Adrenaline + H2O + Oxygen <=> 3,4-Dihydroxymandelaldehyde + Methylamine + Hydrogen peroxide (R02919, EC 1.4.3.4). Catalysed by monoamine oxidase: AArcMg_1021.
* L-Metanephrine => 3-Methoxy-4-hydroxyphenylglycolaldehyde. L-Metanephrine + H2O + Oxygen <=> 3-Methoxy-4-hydroxyphenylglycolaldehyde + Hydrogen peroxide + Methylamine (R04894, EC 1.4.3.4). Catalysed by monoamine oxidase: AArcMg_1021.
